Pathway: Alanine, aspartate and glutamate metabolism - Streptomyces roseirectus
KEGG pathway sroi00250
Organism: Streptomyces roseirectus (Prokaryotes > Bacteria > Actinomycetota > Streptomyces)
Derived from the reference map by orthology, which does not show that the pathway is active here.
Class: Metabolism > Amino acid metabolism

GABA (gamma-Aminobutyrate) shunt (module M00027, complete in this genome):
(1) L-Glutamate => 4-Aminobutanoate. L-Glutamate <=> 4-Aminobutanoate + CO2 (R00261, EC 4.1.1.15). Catalysed by glutamate decarboxylase: IAG44_38180.
(2) 4-Aminobutanoate <=> Succinate semialdehyde. 4-Aminobutanoate + 2-Oxoglutarate <=> Succinate semialdehyde + L-Glutamate (R01648, EC 2.6.1.19). Catalysed by 4-aminobutyrate aminotransferase: IAG44_07635; 4-aminobutyrate aminotransferase / (S)-3-amino-2-methylpropionate transaminase / 5-aminovalerate transaminase: IAG44_01790, gabT (IAG44_10765).
(3) Succinate semialdehyde => Succinate. Succinate semialdehyde + NAD+ + H2O <=> Succinate + NADH + H+ (R00713, EC 1.2.1.16). Catalysed by succinate-semialdehyde dehydrogenase / glutarate-semialdehyde dehydrogenase: IAG44_34410, IAG44_15510. Alternatively: Succinate semialdehyde + NADP+ + H2O <=> Succinate + NADPH + H+ (R00714, EC 1.2.1.16, 1.2.1.79). Catalysed by succinate-semialdehyde dehydrogenase / glutarate-semialdehyde dehydrogenase: IAG44_34410, IAG44_15510.

Further reactions:
- L-Glutamate <=> Ammonia + 2-Oxoglutarate. L-Glutamate + NAD+ + H2O <=> 2-Oxoglutarate + Ammonia + NADH + H+ (R00243, EC 1.4.1.2). Catalysed by glutamate dehydrogenase: IAG44_25065.
- L-Glutamate <=> Ammonia + 2-Oxoglutarate. L-Glutamate + NADP+ + H2O <=> 2-Oxoglutarate + Ammonia + NADPH + H+ (R00248, EC 1.4.1.13). Catalysed by glutamate synthase (NADPH) large chain: gltB (IAG44_30075); glutamate synthase (NADPH) small chain: IAG44_30080, IAG44_30395.
- L-Glutamine + 2-Oxoglutarate => L-Glutamate. 2 L-Glutamate + NADP+ <=> L-Glutamine + 2-Oxoglutarate + NADPH + H+ (R00114, EC 1.4.1.13). Catalysed by glutamate synthase (NADPH) large chain: gltB; glutamate synthase (NADPH) small chain: IAG44_30080, IAG44_30395.
- L-Glutamate => L-Glutamine. ATP + L-Glutamate + Ammonia <=> ADP + Orthophosphate + L-Glutamine (R00253, EC 6.3.1.2). Catalysed by glutamine synthetase: IAG44_20480, glnA (IAG44_28960), IAG44_29085, glnA (IAG44_29130), IAG44_32465, IAG44_00585, IAG44_38960, IAG44_39745, IAG44_06025.
- L-Glutamine => Ammonia + L-Glutamate. L-Glutamine + H2O <=> L-Glutamate + Ammonia (R00256, EC 3.5.1.2, 6.3.5.5). Catalysed by carbamoyl-phosphate synthase large subunit: carB (IAG44_33195), carB (IAG44_03975); carbamoyl-phosphate synthase small subunit: carA (IAG44_33190), carA (IAG44_03970); phosphoribosylformylglycinamidine synthase subunit PurQ / glutaminase: purQ (IAG44_21720).
- L-Glutamine => Carbamoyl phosphate. 2 ATP + L-Glutamine + HCO3- + H2O <=> 2 ADP + Orthophosphate + L-Glutamate + Carbamoyl phosphate (R00575, EC 6.3.5.5). Catalysed by carbamoyl-phosphate synthase large subunit: carB; carbamoyl-phosphate synthase small subunit: carA.
- L-Glutamine => D-Glucosamine 6-phosphate. L-Glutamine + D-Fructose 6-phosphate <=> L-Glutamate + D-Glucosamine 6-phosphate (R00768, EC 2.6.1.16). Catalysed by glutamine---fructose-6-phosphate transaminase (isomerizing): glmS (IAG44_26010), glmS (IAG44_15730).
- L-Glutamine => 5-Phosphoribosylamine. 5-Phosphoribosylamine + Diphosphate + L-Glutamate <=> L-Glutamine + 5-Phospho-alpha-D-ribose 1-diphosphate + H2O (R01072, EC 2.4.2.14). Catalysed by amidophosphoribosyltransferase: IAG44_21750.
- (S)-1-Pyrroline-5-carboxylate <=> L-Glutamate. (S)-1-Pyrroline-5-carboxylate + NAD+ + 2 H2O <=> L-Glutamate + NADH + H+ (R00707, EC 1.2.1.88). Catalysed by 1-pyrroline-5-carboxylate dehydrogenase: pruA (IAG44_11440).
- (S)-1-Pyrroline-5-carboxylate <=> L-Glutamate. (S)-1-Pyrroline-5-carboxylate + NADP+ + 2 H2O <=> L-Glutamate + NADPH + H+ (R00708, EC 1.2.1.88). Catalysed by 1-pyrroline-5-carboxylate dehydrogenase: pruA.
- L-Alanine <=> Pyruvate. L-Alanine + 2-Oxoglutarate <=> Pyruvate + L-Glutamate (R00258, EC 2.6.1.2). Catalysed by alanine-synthesizing transaminase: IAG44_08015, IAG44_14345.
- Pyruvate => L-Alanine. L-Alanine + NAD+ + H2O <=> Pyruvate + Ammonia + NADH + H+ (R00396, EC 1.4.1.1). Catalysed by alanine dehydrogenase: ald (IAG44_31565).
- L-Aspartate <=> Oxaloacetate. L-Aspartate + 2-Oxoglutarate <=> Oxaloacetate + L-Glutamate (R00355, EC 2.6.1.1). Catalysed by aspartate aminotransferase: IAG44_16160.
- L-Aspartate => Oxaloacetate. L-Aspartate + H2O + Oxygen <=> Oxaloacetate + Ammonia + Hydrogen peroxide (R00357, EC 1.4.3.16). Catalysed by L-aspartate oxidase: IAG44_17285.
- L-Aspartate => Fumarate. L-Aspartate <=> Fumarate + Ammonia (R00490, EC 4.3.1.1). Catalysed by aspartate ammonia-lyase: aspA (IAG44_04435).
- L-Aspartate <=> L-Asparagine. ATP + L-Aspartate + L-Glutamine + H2O <=> AMP + Diphosphate + L-Asparagine + L-Glutamate (R00578, EC 6.3.5.4). Catalysed by asparagine synthase (glutamine-hydrolysing): asnB (IAG44_17795), asnB (IAG44_37915), asnB (IAG44_00610), asnB (IAG44_00745), asnB (IAG44_09720), IAG44_09825, IAG44_15305.
- L-Aspartate => N6-(1,2-Dicarboxyethyl)-AMP. GTP + IMP + L-Aspartate <=> GDP + Orthophosphate + N6-(1,2-Dicarboxyethyl)-AMP (R01135, EC 6.3.4.4). Catalysed by adenylosuccinate synthase: IAG44_18390.
- N6-(1,2-Dicarboxyethyl)-AMP => Fumarate. N6-(1,2-Dicarboxyethyl)-AMP <=> Fumarate + AMP (R01083, EC 4.3.2.2). Catalysed by adenylosuccinate lyase: IAG44_34160.
- L-Aspartate => N-Carbamoyl-L-aspartate. Carbamoyl phosphate + L-Aspartate <=> Orthophosphate + N-Carbamoyl-L-aspartate (R01397, EC 2.1.3.2). Catalysed by aspartate carbamoyltransferase catalytic subunit: IAG44_33175.
- L-Aspartate => N-(L-Arginino)succinate. ATP + L-Citrulline + L-Aspartate <=> AMP + Diphosphate + N-(L-Arginino)succinate (R01954, EC 6.3.4.5). Catalysed by argininosuccinate synthase: IAG44_32685.
- N-(L-Arginino)succinate => Fumarate. N-(L-Arginino)succinate <=> Fumarate + L-Arginine (R01086, EC 4.3.2.1). Catalysed by argininosuccinate lyase: argH (IAG44_32680).

Modules complete in this genome:
- GABA (gamma-Aminobutyrate) shunt (M00027)
